MapMan bin: Cell cycle organisation > cytokinesis > cell-plate formation > SNARE cell-plate vesicle fusion complex > R-SNARE component VAMP721/VAMP722
Species: Lactuca sativa
Database: MapMan bin assignment (PLAZA 5.0)
Identifier: 13.4.2.3.4
Parent bin: Cell cycle organisation > cytokinesis > cell-plate formation > SNARE cell-plate vesicle fusion complex

Genes assigned to this bin (7):
Lsat_1_v5_gn_1_72260 Lsat_1_v5_gn_2_104220 Lsat_1_v5_gn_2_44560 Lsat_1_v5_gn_4_29421 Lsat_1_v5_gn_5_179841 Lsat_1_v5_gn_8_90080 Lsat_1_v5_gn_9_12601
